Amino Acid Metabolism in Halomonas daqiaonensis CGMCC 1 9150
Subsystem of EMBL GEMs Halomonas daqiaonensis CGMCC 1 9150, a genome-scale metabolic model of Halomonas daqiaonensis CGMCC 1 9150. It holds 5 reactions and 5 genes.
The model file names no subsystems; reactions are grouped by the subsystem or pathway that their identifiers have in BiGG, VMH, KEGG or MetaCyc, so a group may be only a fragment of its pathway.

1. L-alanine dehydrogenase (ALAD_L), EC 1.4.1.1
   L-Alanine + H2O + NAD+ => H+ + NADH + Ammonium + Pyruvate  (cytosol)
   Genes: WP_089712813.1

2. Carboxyspermidine dehydrogenase (CSPMDDH), EC 1.5.1.43
   L-Aspartate 4-semialdehyde + H+ + NADPH + Putrescine => H2O + NADP+ + Carboxyspermidine  (cytosol)
   Genes: WP_089713832.1

3. Carboxynorspermidine decarboxylase (CSPMDDC), EC 4.1.1.96
   H+ + Carboxyspermidine => CO2 + Spermidine  (cytosol)
   Genes: WP_089713904.1

4. Ornithine transacetylase (ORNTAC), EC 2.3.1.35
   N2-Acetyl-L-ornithine + L-Glutamate <=> N-Acetyl-L-glutamate + Ornithine  (cytosol)
   Genes: WP_089710575.1

5. Phosphoserine:homoserine phosphotransferase (STPT1)
   L-Homoserine + O-Phospho-L-serine => O-Phospho-L-homoserine + L-Serine  (cytosol)
   Genes: WP_089711875.1

Genes: WP_089712813.1, WP_089713904.1, WP_089713832.1, WP_089710575.1, WP_089711875.1